2-aminoethylphosphonate degradation I

Organism: Pseudomonas fluorescens SBW25
Source: PFLU216595Cyc 22.5 (computationally predicted pathway/genome database)

Reactions in order:
1. pyruvate + (2-aminoethyl)phosphonate => L-alanine + phosphonoacetaldehyde (EC 2.6.1.37; 2.6.1.37-RXN)
   enzyme: 2-aminoethylphosphonate--pyruvate transaminase, encoded by PFLU_RS19075
2. H2O + phosphonoacetaldehyde => H+ + phosphate + acetaldehyde (EC 3.11.1.1; PHOSPHONOACETALDEHYDE-HYDROLASE-RXN)
   enzyme: phosphonoacetaldehyde hydrolase, encoded by PFLU_RS19080
3. acetaldehyde + coenzyme A + NAD+ => acetyl-CoA + NADH + H+ (EC 1.2.1.10; ACETALD-DEHYDROG-RXN)
   no enzyme is linked to this step in the database

Genes (2): PFLU_RS19075, PFLU_RS19080

Identifier: PHOSPHONOTASE-PWY
Synonyms: phosphonotase pathway
Pathway class: 2-Aminoethylphosphonate Degradation
Linked pathways: acetyl-CoA -> TCA cycle I (prokaryotic)
Evidence: computational
